A KEGG organism pathway
Organism: Roseibium porphyridii (Prokaryotes > Bacteria > Alphaproteobacteria > Roseibium)
Derived from the reference map by orthology, which does not show that the pathway is active here.

[Reactions]
- 2-Hydroxy-2,4-pentadienoate => 4-Hydroxy-2-oxopentanoate. 2-Hydroxy-2,4-pentadienoate + H2O <=> 4-Hydroxy-2-oxopentanoate (R02601, EC 4.2.1.80). Catalysed by 2-oxopent-4-enoate/cis-2-oxohex-4-enoate hydratase: K1718_22490.
- 4-Hydroxy-2-oxopentanoate => Pyruvate + Acetaldehyde. Acetaldehyde + Pyruvate <=> 4-Hydroxy-2-oxopentanoate (R00750, EC 4.1.3.39). Catalysed by 4-hydroxy 2-oxovalerate aldolase: K1718_24915.
- 2-Hydroxymuconate <=> gamma-Oxalocrotonate (R03966, EC 5.3.2.6). Catalysed by 4-oxalocrotonate tautomerase: K1718_22625.

Name of this pathway: Dioxin degradation - Roseibium porphyridii
KEGG pathway rpop00621
Class: Metabolism > Xenobiotics biodegradation and metabolism
